RNA polymerase in Lysobacter enzymogenes M497-1

Genome GCF_002355975.1 (Gammaproteobacteria); 8 of 16 orthologous groups present.

- RpoA, DNA-directed RNA polymerase, alpha subunit/40 kD subunit (COG0202): LEN_RS06745 (WP_074872162.1, 332 aa)
- RpoB, DNA-directed RNA polymerase, beta subunit/140 kD subunit (COG0085): LEN_RS06590 (WP_074873730.1, 1387 aa)
- RpoC, DNA-directed RNA polymerase, beta' subunit/160 kD subunit (COG0086): LEN_RS06595 (WP_074873727.1, 1409 aa)
- RpoD, DNA-directed RNA polymerase, sigma subunit (sigma70/sigma32) (COG0568): LEN_RS22115 (WP_096381557.1, 621 aa), LEN_RS22320 (WP_074870508.1, 292 aa)
- RpoE, DNA-directed RNA polymerase specialized sigma subunit, sigma24 family (COG1595): LEN_RS00255 (WP_096376190.1, 298 aa), LEN_RS00555 (WP_096376235.1, 171 aa), LEN_RS00930 (WP_074871990.1, 193 aa), LEN_RS01115 (WP_172437104.1, 177 aa), LEN_RS01685 (WP_074871731.1, 190 aa), LEN_RS01895 (WP_096376439.1, 207 aa), LEN_RS02815 (WP_074861644.1, 188 aa), LEN_RS02825 (WP_232518488.1, 211 aa), LEN_RS05630 (WP_172437153.1, 186 aa), LEN_RS06285 (WP_074863340.1, 192 aa), LEN_RS08090 (WP_096377335.1, 194 aa), LEN_RS08730 (WP_096377429.1, 171 aa), LEN_RS09420 (WP_074865108.1, 221 aa), LEN_RS12155 (WP_096378236.1, 191 aa), LEN_RS12620 (WP_232518283.1, 187 aa), LEN_RS15775 (WP_096383587.1, 193 aa), LEN_RS15990 (WP_074867964.1, 184 aa), LEN_RS16125 (WP_074867656.1, 206 aa), LEN_RS16615 (WP_096379217.1, 419 aa), LEN_RS17550 (WP_096383650.1, 174 aa), LEN_RS18840 (WP_074864286.1, 195 aa), LEN_RS19000 (WP_232518340.1, 201 aa), LEN_RS20830 (WP_074873485.1, 166 aa), LEN_RS21340 (WP_074870856.1, 166 aa), LEN_RS21425 (WP_083382846.1, 190 aa)
- RpoN, DNA-directed RNA polymerase specialized sigma subunit, sigma54 homolog (COG1508): LEN_RS18400 (WP_096379591.1, 487 aa)
- RpoZ, DNA-directed RNA polymerase, subunit K/omega (COG1758): LEN_RS19980 (WP_057946389.1, 99 aa)
- FliA, DNA-directed RNA polymerase specialized sigma subunit (COG1191): LEN_RS07070 (WP_096377188.1, 229 aa)
Not found in this genome: RpoE (COG3343), RpoEps (COG5503), RpoF (COG1460), RPB5 (COG2012), RPB7 (COG1095), RPB9 (COG1594), RPB11 (COG1761), RPC10 (COG1996)
